Organism: Jaculus jaculus. Proteins placed by automatic annotation (unreviewed entries).

Sub-pathway: dTMP from thymine
Step 1 of 2: thymidine phosphorylase (EC 2.4.2.4); pyrimidine-nucleoside phosphorylase (EC 2.4.2.2). Genes: Tymp (A0A8C5KNE8)
  thymidine + phosphate = 2-deoxy-alpha-D-ribose 1-phosphate + thymine [RHEA:16037]

Pathway: dTMP biosynthesis via salvage pathway (pyrimidine metabolism) in Jaculus jaculus.
